UDP-alpha-D-glucuronate biosynthesis in Mesorhizobium prunaredense

Class: Nucleotide-sugar biosynthesis. Proteins placed by automatic annotation (unreviewed entries).

Sub-pathway: UDP-alpha-D-glucuronate from UDP-alpha-D-glucose
Step 1 of 1: UDP-glucose 6-dehydrogenase (EC 1.1.1.22). Genes: udg (BQ8794_200049, A0A1R3V9L1), rkpK (BQ8794_50251, A0A1R3VIC3)
  UDP-alpha-D-glucose + 2 NAD(+) + H2O = UDP-alpha-D-glucuronate + 2 NADH + 3 H(+) [RHEA:23596]
